One subsystem of Path2Models BMID000000142512, a genome-scale metabolic model of Cucumis sativus: 9 reactions and 27 genes.
The model assigns no subsystems; reactions are grouped by the KEGG pathway of their KEGG reaction, so a group may be only a fragment of its pathway. Arrows are two-way because the pipeline did not curate directions.

- H(+) + L-glutamine zwitterion + ADP + phosphate <=> NH4(+) + ATP + L-glutamate in the intracellular. L-Glutamate:ammonia ligase (ADP-forming) (EC 6.3.1.2), encoded by LOC101212441 or LOC101213413 or GS1 or 101227495.
- H(+) + 2-oxoglutarate + L-glutamine zwitterion + NADPH <=> NADP(+) + 2 L-glutamate in the intracellular. L-Glutamate:NADP+ oxidoreductase (transaminating) (EC 1.4.1.13), encoded by LOC101213224 or 101225700 or LOC101202786 or LOC101207765 or LOC101218466 or LOC101221948 or 101227388 or 101231153.
- H(+) + NADH(2-) + 2-oxoglutarate + L-glutamine zwitterion <=> NAD(+) + 2 L-glutamate in the intracellular. L-glutamate:NAD+ oxidoreductase (transaminating) (EC 1.4.1.14), encoded by LOC101213224 or 101225700 or LOC101202786 or LOC101207765 or LOC101218466 or LOC101221948 or 101227388 or 101231153.
- H2O + NAD(+) + L-glutamate <=> H(+) + NADH(2-) + NH4(+) + 2-oxoglutarate in the intracellular. L-glutamate:NAD+ oxidoreductase (deaminating) (EC 1.4.1.2, 1.4.1.3, 1.4.1.4), encoded by LOC101202786 or LOC101218466 or LOC101221948 or 101227388 or 101231153 or LOC101207765 or LOC101213224 or 101225700.
- H2O + NADP(+) + L-glutamate <=> H(+) + NH4(+) + 2-oxoglutarate + NADPH in the intracellular. L-Glutamate:NADP+ oxidoreductase (deaminating) (EC 1.4.1.13, 1.4.1.2, 1.4.1.3, 1.4.1.4), encoded by LOC101202786 or LOC101218466 or LOC101221948 or 101227388 or 101231153 or LOC101207765 or LOC101213224 or 101225700.
- formamide + H2O <=> NH4(+) + formate in the intracellular. Formamide amidohydrolase (EC 3.5.1.49), encoded by LOC101206142.
- 7 H(+) + nitrite + 6 reduced ferredoxin <=> NH4(+) + 6 oxidized ferredoxin + 2 H2O in the intracellular. Ammonia:ferredoxin oxidoreductase (EC 1.7.7.1), encoded by NIR.
- H(+) + bicarbonate <=> CO(2) + H2O in the intracellular. carbonate hydro-lyase (carbon-dioxide-forming) (EC 1.6.5.4, 4.2.1.1), encoded by LOC101202774 or LOC101202847 or LOC101209642 or LOC101212995 or LOC101213998 or LOC101214659 or LOC101214956 or LOC101215090 or LOC101222229 or LOC101222465 or 101227243 or 101230676.
- H(+) + CO(2) + carbamate <=> H(+) + isocyanic acid + bicarbonate in the intracellular. Cyanate C-N-lyase (EC 4.2.1.104), encoded by LOC101205401.

Genes: LOC101213224, 101225700, LOC101202786, LOC101207765, LOC101218466, LOC101221948, 101227388, 101231153, LOC101212441, LOC101213413, GS1, 101227495, LOC101206142, NIR, LOC101202774, LOC101202847, LOC101209642, LOC101212995, LOC101213998, LOC101214659, LOC101214956, LOC101215090, LOC101222229, LOC101222465, 101227243, 101230676, LOC101205401

Subsystem: Nitrogen metabolism